A KEGG organism pathway
Organism: Burkholderia ubonensis (Prokaryotes > Bacteria > Betaproteobacteria > Burkholderia)
Projected from a reference pathway through KEGG orthologs, so not all of it need apply to this organism.

Reaction sequence 1:
1. 5-Phospho-alpha-D-ribose 1-diphosphate + L-Glutamine => 5-Phosphoribosylamine. 5-Phosphoribosylamine + Diphosphate + L-Glutamate <=> L-Glutamine + 5-Phospho-alpha-D-ribose 1-diphosphate + H2O (R01072, EC 2.4.2.14). Catalysed by amidophosphoribosyltransferase: purF (BW23_4727).
2. 5-Phosphoribosylamine => 5'-Phosphoribosylglycinamide. ATP + 5-Phosphoribosylamine + Glycine <=> ADP + Orthophosphate + 5'-Phosphoribosylglycinamide (R04144, EC 6.3.4.13). Catalysed by phosphoribosylamine---glycine ligase: purD (BW23_2566).
3. 5'-Phosphoribosylglycinamide => 5'-Phosphoribosyl-N-formylglycinamide. 10-Formyltetrahydrofolate + 5'-Phosphoribosylglycinamide <=> Tetrahydrofolate + 5'-Phosphoribosyl-N-formylglycinamide (R04325, EC 2.1.2.2). Catalysed by phosphoribosylglycinamide formyltransferase 1: purN (BW23_2376). Alternatively: Formate + ATP + 5'-Phosphoribosylglycinamide <=> ADP + Orthophosphate + 5'-Phosphoribosyl-N-formylglycinamide (R06974, EC 6.3.1.21). Catalysed by phosphoribosylglycinamide formyltransferase 2: purT (BW23_2543).
4. 5'-Phosphoribosyl-N-formylglycinamide => 2-(Formamido)-N1-(5'-phosphoribosyl)acetamidine. ATP + 5'-Phosphoribosyl-N-formylglycinamide + L-Glutamine + H2O <=> ADP + Orthophosphate + 2-(Formamido)-N1-(5'-phosphoribosyl)acetamidine + L-Glutamate (R04463, EC 6.3.5.3). Catalysed by phosphoribosylformylglycinamidine synthase: purL (BW23_3077).
5. 2-(Formamido)-N1-(5'-phosphoribosyl)acetamidine => Aminoimidazole ribotide. ATP + 2-(Formamido)-N1-(5'-phosphoribosyl)acetamidine <=> ADP + Orthophosphate + Aminoimidazole ribotide (R04208, EC 6.3.3.1). Catalysed by phosphoribosylformylglycinamidine cyclo-ligase: purM (BW23_978).
6. Aminoimidazole ribotide => 5-Carboxyamino-1-(5-phospho-D-ribosyl)imidazole. ATP + Aminoimidazole ribotide + HCO3- <=> ADP + Orthophosphate + 5-Carboxyamino-1-(5-phospho-D-ribosyl)imidazole (R07404, EC 6.3.4.18). Catalysed by 5-(carboxyamino)imidazole ribonucleotide synthase: purK (BW23_2271).
7. 5-Carboxyamino-1-(5-phospho-D-ribosyl)imidazole <=> 1-(5-Phospho-D-ribosyl)-5-amino-4-imidazolecarboxylate (R07405, EC 5.4.99.18). Catalysed by 5-(carboxyamino)imidazole ribonucleotide mutase: purE (BW23_2270).
8. 1-(5-Phospho-D-ribosyl)-5-amino-4-imidazolecarboxylate <=> 1-(5'-Phosphoribosyl)-5-amino-4-(N-succinocarboxamide)-imidazole. ATP + 1-(5-Phospho-D-ribosyl)-5-amino-4-imidazolecarboxylate + L-Aspartate <=> ADP + Orthophosphate + 1-(5'-Phosphoribosyl)-5-amino-4-(N-succinocarboxamide)-imidazole (R04591, EC 6.3.2.6). Catalysed by phosphoribosylaminoimidazole-succinocarboxamide synthase: purC (BW23_2269).
9. 1-(5'-Phosphoribosyl)-5-amino-4-(N-succinocarboxamide)-imidazole <=> 1-(5'-Phosphoribosyl)-5-amino-4-imidazolecarboxamide. 1-(5'-Phosphoribosyl)-5-amino-4-(N-succinocarboxamide)-imidazole <=> Fumarate + 1-(5'-Phosphoribosyl)-5-amino-4-imidazolecarboxamide (R04559, EC 4.3.2.2). Catalysed by adenylosuccinate lyase: purB (BW23_1069).
10. 1-(5'-Phosphoribosyl)-5-amino-4-imidazolecarboxamide => 1-(5'-Phosphoribosyl)-5-formamido-4-imidazolecarboxamide. 10-Formyltetrahydrofolate + 1-(5'-Phosphoribosyl)-5-amino-4-imidazolecarboxamide <=> Tetrahydrofolate + 1-(5'-Phosphoribosyl)-5-formamido-4-imidazolecarboxamide (R04560, EC 2.1.2.3). Catalysed by phosphoribosylaminoimidazolecarboxamide formyltransferase / IMP cyclohydrolase: purH (BW23_1045).
11. 1-(5'-Phosphoribosyl)-5-formamido-4-imidazolecarboxamide <=> IMP. IMP + H2O <=> 1-(5'-Phosphoribosyl)-5-formamido-4-imidazolecarboxamide (R01127, EC 3.5.4.10). Catalysed by phosphoribosylaminoimidazolecarboxamide formyltransferase / IMP cyclohydrolase: purH.

Reaction sequence 2 (genes listed for only part of it):
1. AMP => IMP. Reaction R00181. No gene is listed for this step.
2. IMP => Inosine. IMP + H2O <=> Inosine + Orthophosphate (R01126, EC 3.1.3.5). Catalysed by 5'/3'-nucleotidase: surE (BW23_3162), surE (BW23_5867).
3. From the substrate of step 1: AMP => Adenosine. AMP + H2O <=> Adenosine + Orthophosphate (R00183, EC 3.1.3.5). Catalysed by 5'/3'-nucleotidase: surE.
4. Adenosine => Inosine. Adenosine + H2O <=> Inosine + Ammonia (R01560, EC 3.5.4.4). Catalysed by purine-nucleoside/S-methyl-5'-thioadenosine phosphorylase / adenosine deaminase: BW23_3193.
5. Inosine <=> Hypoxanthine. Inosine + Orthophosphate <=> Hypoxanthine + alpha-D-Ribose 1-phosphate (R01863, EC 2.4.2.1). Catalysed by purine-nucleoside/S-methyl-5'-thioadenosine phosphorylase / adenosine deaminase: BW23_3193; purine/pyrimidine-nucleoside phosphorylase: BW23_5375.
6. Hypoxanthine => Xanthine. Hypoxanthine + NAD+ + H2O <=> Xanthine + NADH + H+ (R01768, EC 1.17.1.4). Catalysed by xanthine dehydrogenase small subunit: xdhA (BW23_905); xanthine dehydrogenase large subunit: xdhB (BW23_904).
7. Xanthine => Urate. Xanthine + NAD+ + H2O <=> Urate + NADH + H+ (R02103, EC 1.17.1.4). Catalysed by xanthine dehydrogenase small subunit: xdhA; xanthine dehydrogenase large subunit: xdhB.

Reaction sequence 3:
1. IMP => Xanthosine 5'-phosphate. IMP + NAD+ + H2O <=> Xanthosine 5'-phosphate + NADH + H+ (R01130, EC 1.1.1.205). Catalysed by IMP dehydrogenase: guaB (BW23_3004).
2. Xanthosine 5'-phosphate => GMP. ATP + Xanthosine 5'-phosphate + Ammonia <=> AMP + Diphosphate + GMP (R01230, EC 6.3.5.2). Catalysed by GMP synthase (glutamine-hydrolysing): BW23_1638, guaA (BW23_3006), BW23_6266. Alternatively: ATP + Xanthosine 5'-phosphate + L-Glutamine + H2O <=> AMP + Diphosphate + GMP + L-Glutamate (R01231, EC 6.3.5.2). Catalysed by GMP synthase (glutamine-hydrolysing): BW23_1638, guaA, BW23_6266.
3. GMP <=> GDP. ATP + GMP <=> ADP + GDP (R00332, EC 2.7.4.8). Catalysed by guanylate kinase: gmk (BW23_742).
4. GDP <=> GTP. ATP + GDP <=> ADP + GTP (R00330, EC 2.7.4.6). Catalysed by nucleoside-diphosphate kinase: BW23_3170.

Reaction sequence 4:
1. IMP => N6-(1,2-Dicarboxyethyl)-AMP. GTP + IMP + L-Aspartate <=> GDP + Orthophosphate + N6-(1,2-Dicarboxyethyl)-AMP (R01135, EC 6.3.4.4). Catalysed by adenylosuccinate synthase: purA (BW23_3184), purA (BW23_6350).
2. N6-(1,2-Dicarboxyethyl)-AMP => AMP. N6-(1,2-Dicarboxyethyl)-AMP <=> Fumarate + AMP (R01083, EC 4.3.2.2). Catalysed by adenylosuccinate lyase: purB.
3. AMP <=> ADP. ATP + AMP <=> 2 ADP (R00127, EC 2.7.4.3). Catalysed by adenylate kinase: adk (BW23_2338).
4. ADP <=> ATP. ATP + NDP <=> ADP + Nucleoside triphosphate (R00331, EC 2.7.4.6). Catalysed by nucleoside-diphosphate kinase: BW23_3170.

Reaction sequence 5:
1. ADP => dADP. dADP + Thioredoxin disulfide + H2O <=> Thioredoxin + ADP (R02017, EC 1.17.4.1). Catalysed by ribonucleoside-diphosphate reductase alpha chain: BW23_1140, BW23_5200; ribonucleoside-diphosphate reductase beta chain: BW23_1139.
2. dADP <=> dATP. ATP + dADP <=> ADP + dATP (R01137, EC 2.7.4.6). Catalysed by nucleoside-diphosphate kinase: BW23_3170.
3. New starting compound: GDP => dGDP. dGDP + Thioredoxin disulfide + H2O <=> GDP + Thioredoxin (R02019, EC 1.17.4.1). Catalysed by ribonucleoside-diphosphate reductase alpha chain: BW23_1140, BW23_5200; ribonucleoside-diphosphate reductase beta chain: BW23_1139.
4. dGDP <=> dGTP. ATP + dGDP <=> ADP + dGTP (R01857, EC 2.7.4.6). Catalysed by nucleoside-diphosphate kinase: BW23_3170.
5. New starting compound: CDP => dCDP. dCDP + Thioredoxin disulfide + H2O <=> Thioredoxin + CDP (R02024, EC 1.17.4.1). Catalysed by ribonucleoside-diphosphate reductase alpha chain: BW23_1140, BW23_5200; ribonucleoside-diphosphate reductase beta chain: BW23_1139.
6. dCDP => dCTP. ATP + dCDP <=> ADP + dCTP (R02326, EC 2.7.4.6). Catalysed by nucleoside-diphosphate kinase: BW23_3170.
7. New starting compound: UDP => dUDP. dUDP + Thioredoxin disulfide + H2O <=> Thioredoxin + UDP (R02018, EC 1.17.4.1). Catalysed by ribonucleoside-diphosphate reductase alpha chain: BW23_1140, BW23_5200; ribonucleoside-diphosphate reductase beta chain: BW23_1139.
8. dUDP => dUTP. ATP + dUDP <=> ADP + dUTP (R02331, EC 2.7.4.6). Catalysed by nucleoside-diphosphate kinase: BW23_3170.

Reaction sequence 6:
1. GMP => Guanosine. GMP + H2O <=> Guanosine + Orthophosphate (R01227, EC 3.1.3.5). Catalysed by 5'/3'-nucleotidase: surE.
2. Guanosine <=> Guanine. Guanosine + Orthophosphate <=> Guanine + alpha-D-Ribose 1-phosphate (R02147, EC 2.4.2.1). Catalysed by purine-nucleoside/S-methyl-5'-thioadenosine phosphorylase / adenosine deaminase: BW23_3193; purine/pyrimidine-nucleoside phosphorylase: BW23_5375.
3. Guanine => Xanthine. Guanine + H2O <=> Xanthine + Ammonia (R01676, EC 3.5.4.3). Catalysed by guanine deaminase: guaD (BW23_715).
4. Xanthine => Urate. Reaction R02103 (xdhA, xdhB), as in step 7 of reaction sequence 2.

Reaction sequence 7 (genes listed for only part of it):
1. Xanthine => Urate. Reaction R02103 (xdhA, xdhB), as in step 7 of reaction sequence 2.
2. Urate => 5-Hydroxyisourate. Reaction R02106 or R09514. No gene is listed for this step.
3. 5-Hydroxyisourate => 5-Hydroxy-2-oxo-4-ureido-2,5-dihydro-1H-imidazole-5-carboxylate. 5-Hydroxyisourate + H2O <=> 5-Hydroxy-2-oxo-4-ureido-2,5-dihydro-1H-imidazole-5-carboxylate (R06601, EC 3.5.2.17). Catalysed by 5-hydroxyisourate hydrolase: uraH (BW23_3029).
4. 5-Hydroxy-2-oxo-4-ureido-2,5-dihydro-1H-imidazole-5-carboxylate => (S)-Allantoin. 5-Hydroxy-2-oxo-4-ureido-2,5-dihydro-1H-imidazole-5-carboxylate <=> (S)-Allantoin + CO2 (R06604, EC 4.1.1.97). Catalysed by 2-oxo-4-hydroxy-4-carboxy-5-ureidoimidazoline decarboxylase: uraD (BW23_3024).
5. (S)-Allantoin <=> Allantoate. (S)-Allantoin + H2O <=> Allantoate (R02425, EC 3.5.2.5). Catalysed by allantoinase: BW23_3023.
6. Allantoate <=> Urea. Allantoate + H2O <=> (S)-Ureidoglycolate + Urea (R02422, EC 3.5.3.4). Catalysed by allantoicase: alc (BW23_1088), alc (BW23_3025).

Further reactions:
* D-Ribose 5-phosphate => 5-Phospho-alpha-D-ribose 1-diphosphate. ATP + D-Ribose 5-phosphate <=> AMP + 5-Phospho-alpha-D-ribose 1-diphosphate (R01049, EC 2.7.6.1). Catalysed by ribose-phosphate pyrophosphokinase: prs (BW23_2082).
* 1-(5'-Phosphoribosyl)-5-amino-4-imidazolecarboxamide <=> 5-Amino-4-imidazolecarboxyamide. 1-(5'-Phosphoribosyl)-5-amino-4-imidazolecarboxamide + Diphosphate <=> 5-Amino-4-imidazolecarboxyamide + 5-Phospho-alpha-D-ribose 1-diphosphate (R04378, EC 2.4.2.7). Catalysed by adenine phosphoribosyltransferase: apt (BW23_2101).
* AMP => Adenine. AMP + H2O <=> Adenine + D-Ribose 5-phosphate (R00182, EC 3.2.2.4). Catalysed by AMP nucleosidase: amn (BW23_4636).
* Adenine => Hypoxanthine. Adenine + H2O <=> Hypoxanthine + Ammonia (R01244, EC 3.5.4.2). Catalysed by adenine deaminase: add (BW23_714).
* Hypoxanthine => IMP. IMP + Diphosphate <=> Hypoxanthine + 5-Phospho-alpha-D-ribose 1-diphosphate (R01132, EC 2.4.2.8). Catalysed by hypoxanthine phosphoribosyltransferase: BW23_1145.
* dAMP <=> dADP. ATP + dAMP <=> ADP + dADP (R01547, EC 2.7.4.3). Catalysed by adenylate kinase: adk.
* dAMP <=> Deoxyadenosine. dAMP + H2O <=> Deoxyadenosine + Orthophosphate (R02088, EC 3.1.3.5). Catalysed by 5'/3'-nucleotidase: surE.
* AMP <=> Adenine. AMP + Diphosphate <=> Adenine + 5-Phospho-alpha-D-ribose 1-diphosphate (R00190, EC 2.4.2.7). Catalysed by adenine phosphoribosyltransferase: apt.
* Adenosine <=> AMP. ATP + Adenosine <=> ADP + AMP (R00185, EC 2.7.1.20). Catalysed by adenosine kinase: BW23_1136.
* Adenosine <=> Adenine. Adenosine + Orthophosphate <=> Adenine + alpha-D-Ribose 1-phosphate (R01561, EC 2.4.2.1). Catalysed by purine-nucleoside/S-methyl-5'-thioadenosine phosphorylase / adenosine deaminase: BW23_3193; purine/pyrimidine-nucleoside phosphorylase: BW23_5375.
* Xanthine => Xanthosine 5'-phosphate. Xanthosine 5'-phosphate + Diphosphate <=> Xanthine + 5-Phospho-alpha-D-ribose 1-diphosphate (R02142, EC 2.4.2.8). Catalysed by hypoxanthine phosphoribosyltransferase: BW23_1145.
* Xanthosine 5'-phosphate => Xanthosine. Xanthosine 5'-phosphate + H2O <=> Xanthosine + Orthophosphate (R02719, EC 3.1.3.5). Catalysed by 5'/3'-nucleotidase: surE.
* Xanthosine <=> Xanthine. Xanthosine + Orthophosphate <=> Xanthine + alpha-D-Ribose 1-phosphate (R02297, EC 2.4.2.1). Catalysed by purine/pyrimidine-nucleoside phosphorylase: BW23_5375.
* (S)-Allantoin <=> (R)(-)-Allantoin (R03925, EC 5.1.99.3). Catalysed by allantoin racemase: BW23_3022.
* (S)-Ureidoglycine => (S)-Ureidoglycolate. (S)-Ureidoglycine + H2O <=> (S)-Ureidoglycolate + Ammonia (R05554, EC 3.5.3.26). Catalysed by (S)-ureidoglycine aminohydrolase: BW23_3827.
* (S)-Ureidoglycolate <=> Urea + Glyoxylate. (S)-Ureidoglycolate <=> Glyoxylate + Urea (R00776, EC 4.3.2.3). Catalysed by ureidoglycolate lyase: BW23_1087, BW23_3026.
* Urea => HCO3- + Ammonia. Urea + 2 H2O <=> HCO3- + 2 Ammonia (R13420, EC 3.5.1.5). Catalysed by urease subunit alpha: ureC (BW23_826); urease subunit beta: ureB (BW23_825); urease subunit gamma: ureA (BW23_824).
* Carbamoyl phosphate => HCO3- + Ammonia. ATP + Ammonia + HCO3- <=> ADP + Carbamoyl phosphate + H2O (R00150, EC 2.7.2.2). Catalysed by carbamate kinase: arcC (BW23_3539).
* ADP => P1,P4-Bis(5'-adenosyl)tetraphosphate. ADP + ATP <=> Orthophosphate + P1,P4-Bis(5'-adenosyl)tetraphosphate (R00126, EC 2.7.7.53). Catalysed by sulfate adenylyltransferase (ADP) / ATP adenylyltransferase: BW23_5719.
* P1,P4-Bis(5'-adenosyl)tetraphosphate => ADP. P1,P4-Bis(5'-adenosyl)tetraphosphate + H2O <=> 2 ADP (R00125, EC 3.6.1.41). Catalysed by bis(5'-nucleosyl)-tetraphosphatase (symmetrical): apaH (BW23_870).
* ATP => 3',5'-Cyclic AMP. ATP <=> 3',5'-Cyclic AMP + Diphosphate (R00089, EC 4.6.1.1). Catalysed by adenylate cyclase: BW23_4655.
* 3',5'-Cyclic AMP => AMP. 3',5'-Cyclic AMP + H2O <=> AMP (R00191, EC 3.1.4.53). Catalysed by 3',5'-cyclic-AMP phosphodiesterase: BW23_503.
* Guanine => GMP. GMP + Diphosphate <=> Guanine + 5-Phospho-alpha-D-ribose 1-diphosphate (R01229, EC 2.4.2.8). Catalysed by hypoxanthine phosphoribosyltransferase: BW23_1145.
* dGTP => dGMP. dGTP + H2O <=> dGMP + Diphosphate (R01855, EC 3.6.1.-). Catalysed by XTP/dITP diphosphohydrolase: rdgB (BW23_745).
* dGMP <=> Deoxyguanosine. dGMP + H2O <=> Deoxyguanosine + Orthophosphate (R01968, EC 3.1.3.5). Catalysed by 5'/3'-nucleotidase: surE.
* dGMP <=> dGDP. ATP + dGMP <=> ADP + dGDP (R02090, EC 2.7.4.8). Catalysed by guanylate kinase: gmk.
* N6-Succino-2-amino-2'-deoxyadenylate => dZMP. N6-Succino-2-amino-2'-deoxyadenylate <=> dZMP + Fumarate (R12851, EC 4.3.2.2). Catalysed by adenylosuccinate lyase: purB.
* dZMP => dZDP. dZMP + ATP <=> dZDP + ADP (R12852, EC 2.7.4.8). Catalysed by guanylate kinase: gmk.
* dZDP => dZTP. dZDP + ATP <=> dZTP + ADP (R12853, EC 2.7.4.6). Catalysed by nucleoside-diphosphate kinase: BW23_3170.
* dGTP => Deoxyguanosine. dGTP + H2O <=> Deoxyguanosine + Triphosphate (R01856, EC 3.1.5.1). Catalysed by dGTPase: dgt (BW23_1355).
* GTP => Guanosine 3'-diphosphate 5'-triphosphate. ATP + GTP <=> AMP + Guanosine 3'-diphosphate 5'-triphosphate (R00429, EC 2.7.6.5). Catalysed by GTP pyrophosphokinase: BW23_273; GTP diphosphokinase / guanosine-3',5'-bis(diphosphate) 3'-diphosphatase: mesh1 (BW23_6337), BW23_740; GTP pyrophosphokinase: BW23_2521.
* Guanosine 3'-diphosphate 5'-triphosphate <=> Guanosine 3',5'-bis(diphosphate). Guanosine 3'-diphosphate 5'-triphosphate + H2O <=> Guanosine 3',5'-bis(diphosphate) + Orthophosphate (R03409, EC 3.6.1.11, 3.6.1.40). Catalysed by exopolyphosphatase / guanosine-5'-triphosphate,3'-diphosphate pyrophosphatase: BW23_432.
* Guanosine 3',5'-bis(diphosphate) <=> GDP. Guanosine 3',5'-bis(diphosphate) + H2O <=> GDP + Diphosphate (R00336, EC 3.1.7.2). Catalysed by GTP diphosphokinase / guanosine-3',5'-bis(diphosphate) 3'-diphosphatase: mesh1, BW23_740.
* GTP => 3',5'-Cyclic GMP. GTP <=> 3',5'-Cyclic GMP + Diphosphate (R00434, EC 4.6.1.1). Catalysed by adenylate cyclase: BW23_4655.
* IDP <=> ITP. ATP + IDP <=> ADP + ITP (R00722, EC 2.7.4.6). Catalysed by nucleoside-diphosphate kinase: BW23_3170.
* ITP => IMP. ITP + H2O <=> IMP + Diphosphate (R00720, EC 3.6.1.66). Catalysed by XTP/dITP diphosphohydrolase: rdgB.
* ADP-ribose => D-Ribose 5-phosphate. ADP-ribose + H2O <=> AMP + D-Ribose 5-phosphate (R01054, EC 3.6.1.13, 3.6.1.-). Catalysed by ADP-ribose diphosphatase: BW23_2628.
* alpha-D-Ribose 1-phosphate <=> D-Ribose 5-phosphate (R01057, EC 5.4.2.2). Catalysed by phosphomannomutase / phosphoglucomutase: BW23_833.
* XTP => Xanthosine 5'-phosphate. XTP + H2O <=> Xanthosine 5'-phosphate + Diphosphate (R02720, EC 3.6.1.66). Catalysed by XTP/dITP diphosphohydrolase: rdgB.
* dIDP <=> dITP. ATP + dIDP <=> ADP + dITP (R03530, EC 2.7.4.6). Catalysed by nucleoside-diphosphate kinase: BW23_3170.
* dITP => 2'-Deoxyinosine 5'-phosphate. dITP + H2O <=> 2'-Deoxyinosine 5'-phosphate + Diphosphate (R03531, EC 3.6.1.66). Catalysed by XTP/dITP diphosphohydrolase: rdgB.
* 2',3'-Cyclic AMP => 3'-AMP. 2',3'-Cyclic AMP + H2O <=> 3'-AMP (R03537, EC 3.1.4.16). Catalysed by 2',3'-cyclic-nucleotide 2'-phosphodiesterase / 3'-nucleotidase: BW23_1984.
* 3'-AMP => Adenosine. 3'-AMP + H2O <=> Adenosine + Orthophosphate (R01562, EC 3.1.3.6). Catalysed by 2',3'-cyclic-nucleotide 2'-phosphodiesterase / 3'-nucleotidase: BW23_1984; 5'/3'-nucleotidase: surE.
* 2',3'-Cyclic GMP => Guanosine 3'-phosphate. 2',3'-Cyclic GMP + H2O <=> Guanosine 3'-phosphate (R05135, EC 3.1.4.16). Catalysed by 2',3'-cyclic-nucleotide 2'-phosphodiesterase / 3'-nucleotidase: BW23_1984.
* Guanosine 3'-phosphate => Guanosine. Guanosine 3'-phosphate + H2O <=> Guanosine + Orthophosphate (R02148, EC 3.1.3.6). Catalysed by 2',3'-cyclic-nucleotide 2'-phosphodiesterase / 3'-nucleotidase: BW23_1984; 5'/3'-nucleotidase: surE.
* Sulfate => Adenylyl sulfate. ATP + Sulfate <=> Diphosphate + Adenylyl sulfate (R00529, EC 2.7.7.4). Catalysed by sulfate adenylyltransferase subunit 1: cysN (BW23_2411); sulfate adenylyltransferase subunit 2: BW23_2410.
* Adenylyl sulfate => 3'-Phosphoadenylyl sulfate. ATP + Adenylyl sulfate <=> ADP + 3'-Phosphoadenylyl sulfate (R00509, EC 2.7.1.25). Catalysed by adenylylsulfate kinase: cysC (BW23_2744).
* Adenylyl sulfate => P1,P4-Bis(5'-adenosyl)tetraphosphate. Adenylyl sulfate + ATP <=> Sulfate + P1,P4-Bis(5'-adenosyl)tetraphosphate (R01618, EC 2.7.7.53). Catalysed by sulfate adenylyltransferase (ADP) / ATP adenylyltransferase: BW23_5719.

Compounds on the reference map, across all species:
ATP; ADP; CO2; Ammonia; AMP; GDP; Glycine; DNA; GTP; RNA; Glyoxylate; 3'-Phosphoadenylyl sulfate; Adenosine 3',5'-bisphosphate; Sulfate; L-Glutamine; ITP; Urea; IDP; D-Ribose 5-phosphate; 5-Phospho-alpha-D-ribose 1-diphosphate; IMP; dATP; GMP; Adenine; Carbamoyl phosphate; dADP; Oxalate; Adenosine; Adenylyl sulfate; Guanine; Hypoxanthine; dGTP; HCO3-; Inosine; ADP-ribose; Deoxyguanosine; dAMP; dGDP; dGMP; Urate; Xanthine; Guanosine; Allantoate; Deoxyadenosine; 3',5'-Cyclic AMP; (S)-Ureidoglycolate; alpha-D-Ribose 1-phosphate; Xanthosine 5'-phosphate; XTP; Oxalureate; 3',5'-Cyclic GMP; Guanosine 3',5'-bis(diphosphate); P1,P4-Bis(5'-adenosyl)tetraphosphate; P1,P4-Bis(5'-guanosyl) tetraphosphate; dIDP; dITP; 3'-AMP; Oxamate; Xanthosine; (S)-Ureidoglycine; (R)(-)-Allantoin; (S)-Allantoin; 2',3'-Cyclic AMP; N-Formiminoglycine; 5-Phosphoribosylamine; Aminoimidazole ribotide; Adenosine tetraphosphate; Inosine 5'-tetraphosphate; N6-(1,2-Dicarboxyethyl)-AMP; 5'-Phosphoribosylglycinamide; 5-Amino-4-imidazolecarboxyamide; 5'-Phosphoribosyl-N-formylglycinamide; P1,P4-Bis(5'-xanthosyl) tetraphosphate; Guanosine 3'-diphosphate 5'-triphosphate; 2-(Formamido)-N1-(5'-phosphoribosyl)acetamidine; 1-(5'-Phosphoribosyl)-5-amino-4-imidazolecarboxamide; 1-(5'-Phosphoribosyl)-5-formamido-4-imidazolecarboxamide; 1-(5-Phospho-D-ribosyl)-5-amino-4-imidazolecarboxylate; 1-(5'-Phosphoribosyl)-5-amino-4-(N-succinocarboxamide)-imidazole; 5-Aminoimidazole; Deoxyinosine; Urate-3-ribonucleoside; 5-Ureido-4-imidazole carboxylate; 5-Amino-4-imidazole carboxylate; Acetyl adenylate; Guanosine 3'-phosphate; 2',3'-Cyclic GMP; Imidazolone; 2'-Deoxyinosine 5'-phosphate; P1,P3-Bis(5'-adenosyl) triphosphate; 5'-Benzoylphosphoadenosine; 5'-Butyrylphosphoinosine; 5-Hydroxyisourate; 5-Hydroxy-2-oxo-4-ureido-2,5-dihydro-1H-imidazole-5-carboxylate; 5-Carboxyamino-1-(5-phospho-D-ribosyl)imidazole; N6-Succino-2-amino-2'-deoxyadenylate; dZMP; dZDP; dZTP; 8-Hydroxyadenine; 2,8-Dihydroxyadenine

Name of this pathway: Purine metabolism - Burkholderia ubonensis
KEGG pathway bub00230
Class: Metabolism > Nucleotide metabolism

Modules complete in this genome:
* De novo purine biosynthesis, PRPP + glutamine => IMP (M00048)
* Adenine ribonucleotide biosynthesis, IMP => ADP,ATP (M00049)
* Guanine ribonucleotide biosynthesis, IMP => GDP,GTP (M00050)
* Deoxyribonucleotide biosynthesis, ADP/GDP/CDP/UDP => dATP/dGTP/dCTP/dUTP (M00053)
* PRPP biosynthesis, ribose-5P => PRPP (M00005)
* Guanine ribonucleotide degradation, GMP => Urate (M00959)
* Adenine ribonucleotide degradation, AMP => Urate (M00958)

Related pathways:
* Pentose phosphate pathway; Arginine biosynthesis; Alanine, aspartate and glutamate metabolism; Glycine, serine and threonine metabolism; Histidine metabolism; Glyoxylate and dicarboxylate metabolism; Thiamine metabolism; Riboflavin metabolism; Folate biosynthesis
